AGORA2 Clostridiales incertae sedis nov ERR2221283: NAD metabolism
Organism: Clostridiales incertae sedis nov ERR2221283
16 reactions and 16 genes.

1. NAD diphosphatase, EC 3.6.1.22, 3.6.1.9
   H2O + NAD+ → AMP + 2 H+ + NMN  (cytosol)
   Genes: Clostridiales_incertae_sedis_nov_ERR2221283.RAST.CDS.883

2. nicotinamide-nucleotide adenylyltransferase, EC 2.7.7.1, 2.7.7.18
   ATP + H+ + NMN → NAD+ + Diphosphate  (cytosol)
   Genes: Clostridiales_incertae_sedis_nov_ERR2221283.RAST.CDS.3256 or Clostridiales_incertae_sedis_nov_ERR2221283.RAST.CDS.611 or Clostridiales_incertae_sedis_nov_ERR2221283.RAST.CDS.3721

3. NMN phosphatase, EC 3.1.3.2
   ADP + H+ + NMN → ATP + N-Ribosylnicotinamide  (cytosol)
   Genes: Clostridiales_incertae_sedis_nov_ERR2221283.RAST.CDS.611

4. Purine-Nucleoside Phosphorylase, EC 2.4.2.-, 2.4.2.1
   phosphate + N-Ribosylnicotinamide ⇌ H+ + Nicotinamide + alpha-D-Ribose 1-phosphate  (cytosol)
   Genes: Clostridiales_incertae_sedis_nov_ERR2221283.RAST.CDS.624

5. nicotinamidase, EC 3.5.1.19
   H2O + Nicotinamide → Nicotinate + Ammonium  (cytosol)
   Genes: Clostridiales_incertae_sedis_nov_ERR2221283.RAST.CDS.479

6. nicotinic acid mononucleotide pyrophosphorylase, EC 6.3.4.21
   ATP + H2O + Nicotinate + 5-Phospho-alpha-D-ribose 1-diphosphate → ADP + Nicotinate D-ribonucleotide + phosphate + Diphosphate  (cytosol)
   Genes: Clostridiales_incertae_sedis_nov_ERR2221283.RAST.CDS.2343

7. Nicotinate-Nucleotide Adenylyltransferase, EC 2.7.7.1, 2.7.7.18
   ATP + H+ + Nicotinate D-ribonucleotide → Deamino-NAD+ + Diphosphate  (cytosol)
   Genes: Clostridiales_incertae_sedis_nov_ERR2221283.RAST.CDS.3721

8. NAD synthase (nh3), EC 6.3.1.5, 6.3.5.1
   ATP + Deamino-NAD+ + Ammonium → AMP + H+ + NAD+ + Diphosphate  (cytosol)
   Genes: Clostridiales_incertae_sedis_nov_ERR2221283.RAST.CDS.730 or Clostridiales_incertae_sedis_nov_ERR2221283.RAST.CDS.2759

9. Nicotinate-nucleotide dimethylbenzimidazole phosphoribosyltransferase, EC 2.4.2.21
   5,6-Dimethylbenzimidazole + Nicotinate D-ribonucleotide → N1-(5-Phospho-alpha-D-ribosyl)-5,6-dimethylbenzimidazole + H+ + Nicotinate  (cytosol)
   Genes: Clostridiales_incertae_sedis_nov_ERR2221283.RAST.CDS.3201

10. NAPRTase, EC 2.4.2.11
   H+ + Nicotinate + 5-Phospho-alpha-D-ribose 1-diphosphate → Nicotinate D-ribonucleotide + Diphosphate  (cytosol)
   Genes: Clostridiales_incertae_sedis_nov_ERR2221283.RAST.CDS.2343

11. Nicotinate D-Ribonucleotide Phosphohydrolase, EC 3.1.3.-, 3.1.3.5
   H2O + Nicotinate D-ribonucleotide → Nicotinate D-ribonucleoside + phosphate  (cytosol)
   Genes: Clostridiales_incertae_sedis_nov_ERR2221283.RAST.CDS.238 or Clostridiales_incertae_sedis_nov_ERR2221283.RAST.CDS.1198 or Clostridiales_incertae_sedis_nov_ERR2221283.RAST.CDS.16

12. nucleotide phosphatase, EC 2.4.2.1
   H+ + Nicotinate + alpha-D-Ribose 1-phosphate ⇌ Nicotinate D-ribonucleoside + phosphate  (cytosol)
   Genes: Clostridiales_incertae_sedis_nov_ERR2221283.RAST.CDS.624

13. Nicotinamide-D-Ribonucleotide Amidohydrolase, EC 3.5.1.42
   H2O + NMN ⇌ Ammonium + Nicotinate D-ribonucleotide  (cytosol)
   Genes: Clostridiales_incertae_sedis_nov_ERR2221283.RAST.CDS.3789

14. NAD Kinase, EC 2.7.1.23
   ATP + NAD+ → ADP + H+ + NADP+  (cytosol)
   Genes: Clostridiales_incertae_sedis_nov_ERR2221283.RAST.CDS.4002

15. NAD kinase (dTTP), EC 2.7.1.23
   dTTP + NAD+ → dTDP + H+ + NADP+  (cytosol)
   Genes: Clostridiales_incertae_sedis_nov_ERR2221283.RAST.CDS.4002

16. NADH peroxidase
   Hydrogen peroxide + H+ + NADH → 2 H2O + NAD+  (cytosol)
   Genes: Clostridiales_incertae_sedis_nov_ERR2221283.RAST.CDS.2124

Genes: Clostridiales_incertae_sedis_nov_ERR2221283.RAST.CDS.883, Clostridiales_incertae_sedis_nov_ERR2221283.RAST.CDS.4002, Clostridiales_incertae_sedis_nov_ERR2221283.RAST.CDS.730, Clostridiales_incertae_sedis_nov_ERR2221283.RAST.CDS.2759, Clostridiales_incertae_sedis_nov_ERR2221283.RAST.CDS.2343, Clostridiales_incertae_sedis_nov_ERR2221283.RAST.CDS.3256, Clostridiales_incertae_sedis_nov_ERR2221283.RAST.CDS.611, Clostridiales_incertae_sedis_nov_ERR2221283.RAST.CDS.3721, Clostridiales_incertae_sedis_nov_ERR2221283.RAST.CDS.479, Clostridiales_incertae_sedis_nov_ERR2221283.RAST.CDS.3201, Clostridiales_incertae_sedis_nov_ERR2221283.RAST.CDS.624, Clostridiales_incertae_sedis_nov_ERR2221283.RAST.CDS.2124, Clostridiales_incertae_sedis_nov_ERR2221283.RAST.CDS.238, Clostridiales_incertae_sedis_nov_ERR2221283.RAST.CDS.1198, Clostridiales_incertae_sedis_nov_ERR2221283.RAST.CDS.16, Clostridiales_incertae_sedis_nov_ERR2221283.RAST.CDS.3789